Organism: Drosophila albomicans. Proteins placed by automatic annotation (unreviewed entries).

Sub-pathway: acetoacetate from (S)-3-hydroxy-3-methylglutaryl-CoA
Step 1 of 1: hydroxymethylglutaryl-CoA lyase (EC 4.1.3.4). Genes: LOC117563306 (A0A6P8W1E8)
  (3S)-3-hydroxy-3-methylglutaryl-CoA = acetoacetate + acetyl-CoA [RHEA:24404]

Pathway: (S)-3-hydroxy-3-methylglutaryl-CoA degradation (metabolic intermediate metabolism) in Drosophila albomicans.
